Organism: Chryseobacterium potabilaquae. Proteins placed by automatic annotation (unreviewed entries).

Sub-pathway: L-threonine from L-aspartate
Step 1 of 5: aspartate kinase (EC 2.7.2.4). Genes: lysC (CHRY9293_02961, A0A6N4X7C2)
  L-aspartate + ATP = 4-phospho-L-aspartate + ADP [RHEA:23776]
Step 1 of 5: aspartate kinase (EC 2.7.2.4); homoserine dehydrogenase (EC 1.1.1.3). Genes: thrA_2 (CHRY9293_01273, A0A6N4X6Z8)
  L-aspartate + ATP = 4-phospho-L-aspartate + ADP [RHEA:23776]
  L-homoserine + NAD(+) = L-aspartate 4-semialdehyde + NADH + H(+) [RHEA:15757]
  L-homoserine + NADP(+) = L-aspartate 4-semialdehyde + NADPH + H(+) [RHEA:15761]
Step 2 of 5: aspartate-semialdehyde dehydrogenase (EC 1.2.1.11). Genes: asd (CHRY9293_03085, A0A6N4XBJ8)
  L-aspartate 4-semialdehyde + phosphate + NADP(+) = 4-phospho-L-aspartate + NADPH + H(+) [RHEA:24284]
Step 3 of 5: homoserine dehydrogenase (EC 1.1.1.3). Genes: thrA_1 (CHRY9293_00544, A0A6N4X4P2)
  L-homoserine + NAD(+) = L-aspartate 4-semialdehyde + NADH + H(+) [RHEA:15757]
  L-homoserine + NADP(+) = L-aspartate 4-semialdehyde + NADPH + H(+) [RHEA:15761]
Step 4 of 5: homoserine kinase (EC 2.7.1.39). Genes: thrB_1 (CHRY9293_01274, A0A6N4X3K0)
  L-homoserine + ATP = O-phospho-L-homoserine + ADP + H(+) [RHEA:13985]

Pathway: L-threonine biosynthesis (amino-acid biosynthesis) in Chryseobacterium potabilaquae.
